Target: Acd
Organism: Rattus norvegicus (translated from human by orthology)
Evidence: text mining, prediction, high-throughput screens or automatic expansion of pathway diagrams; not curated as such by hand
Identifier: Q4FZR5
Protein name: Adrenocortical dysplasia protein homolog

Text-mined or predicted regulation:
1. Transcription factors without a cited paper, each regulates transcription of Acd: Cebpb [ENCODE-proximal]; E2f4, Egr1, Hnf4a, Mitf, Zfp263 [PAZAR, DoRothEA confidence D]; Zhx2 [ReMap, DoRothEA confidence D]